MapMan bin: RNA processing > RNA surveillance > exosome complex > associated co-factor activities > exoribonuclease (Dis3/RRP44)
Species: Asparagus officinalis
Database: MapMan bin assignment (PLAZA 5.0)
Identifier: 16.4.1.2.2
Parent bin: RNA processing > RNA surveillance > exosome complex > associated co-factor activities

Genes assigned to this bin (1):
- evm.TU.AsparagusV1_10.1794.V1.1
